Organism: Selaginella moellendorffii
Source: MapMan bin assignment (PLAZA 5.0)

Alpha subcomplex (8):
SMO119G0129, SMO119G0159, SMO119G0351, SMO146G0136, SMO263G0026, SMO331G0004, SMO364G0175, SMO364G0517

Carbonic anhydrase component (1):
SMO118G0367

Component CAL (1):
SMO367G1044

Beta subcomplex (8):
SMO119G0354, SMO141G0046, SMO159G0001, SMO169G0039, SMO203G0043, SMO223G0003, SMO223G0026, SMO356G0087

Component NduFS4 (1):
SMO353G0005

Component NduFS6 (1):
SMO239G0055

Component NDUFC1 (1):
SMO203G0011

Component NDUFC2 (1):
SMO134G0137

Component P1 (1):
SMO356G0160

MapMan bin: Cellular respiration > oxidative phosphorylation > NADH dehydrogenase complex > non-core modules
Identifier: 2.4.1.4
Parent bin: Cellular respiration > oxidative phosphorylation > NADH dehydrogenase complex
Child terms with annotated genes: Cellular respiration > oxidative phosphorylation > NADH dehydrogenase complex > non-core modules > alpha subcomplex (8); Cellular respiration > oxidative phosphorylation > NADH dehydrogenase complex > non-core modules > carbonic anhydrase component (gamma-CA) (1); Cellular respiration > oxidative phosphorylation > NADH dehydrogenase complex > non-core modules > component CAL (1); Cellular respiration > oxidative phosphorylation > NADH dehydrogenase complex > non-core modules > beta subcomplex (8); Cellular respiration > oxidative phosphorylation > NADH dehydrogenase complex > non-core modules > component NduFS4 (1); Cellular respiration > oxidative phosphorylation > NADH dehydrogenase complex > non-core modules > component NduFS6 (1); Cellular respiration > oxidative phosphorylation > NADH dehydrogenase complex > non-core modules > component NDUFC1 (1); Cellular respiration > oxidative phosphorylation > NADH dehydrogenase complex > non-core modules > component NDUFC2 (1); Cellular respiration > oxidative phosphorylation > NADH dehydrogenase complex > non-core modules > component P1 (1)
